EMBL GEMs Caldisericum exile AZM16c01: Transport, Inner Membrane
Organism: Caldisericum exile AZM16c01
55 reactions and 14 genes.
The model file names no subsystems; reactions are grouped by the subsystem or pathway that their identifiers have in BiGG, VMH, KEGG or MetaCyc, so a group may be only a fragment of its pathway.

1. 1,2 diacylglycerol transport via flipping (periplasm to cytoplasm, n-C14:0) (12DGR140tipp)
   1,2-Diacyl-sn-glycerol (ditetradecanoyl, n-C14:0) [periplasm] -> 1,2-Diacyl-sn-glycerol (ditetradecanoyl, n-C14:0) [cytosol]

2. 2-Acyl-sn-glycero-3-phosphatidate (n-C12:0) transporter via facilitated diffusion (periplasm) (2AGPA120tipp)
   2-dodecanoyl-sn-glycerol 3-phosphate [periplasm] -> 2-dodecanoyl-sn-glycerol 3-phosphate [cytosol]

3. 2-Acyl-sn-glycero-3-phosphatidate (n-C14:0) transporter via facilitated diffusion (periplasm) (2AGPA140tipp)
   2-tetradecanoyl-sn-glycerol 3-phosphate [periplasm] -> 2-tetradecanoyl-sn-glycerol 3-phosphate [cytosol]

4. 2-Acyl-sn-glycero-3-phosphatidate (n-C16:0) transporter via facilitated diffusion (periplasm) (2AGPA160tipp)
   2-hexadecanoyl-sn-glycerol 3-phosphate [periplasm] -> 2-hexadecanoyl-sn-glycerol 3-phosphate [cytosol]

5. 2-Acyl-sn-glycero-3-phosphatidate (n-C18:0) transporter via facilitated diffusion (periplasm) (2AGPA180tipp)
   2-octadecanoyl-sn-glycerol 3-phosphate [periplasm] -> 2-octadecanoyl-sn-glycerol 3-phosphate [cytosol]

6. 2-Acyl-sn-glycero-3-phosphatidate (n-C18:1) transporter via facilitated diffusion (periplasm) (2AGPA181tipp)
   2-octadec-11-enoyl-sn-glycerol 3-phosphate [periplasm] -> 2-octadec-11-enoyl-sn-glycerol 3-phosphate [cytosol]

7. 2-Acyl-sn-glycero-3-phosphoethanolamine (n-C12:0) transporter via facilitated diffusion (periplasm) (2AGPE120tipp)
   2-Acyl-sn-glycero-3-phosphoethanolamine (n-C12:0) [periplasm] -> 2-Acyl-sn-glycero-3-phosphoethanolamine (n-C12:0) [cytosol]

8. 2-Acyl-sn-glycero-3-phosphoethanolamine (n-C14:0) transporter via facilitated diffusion (periplasm) (2AGPE140tipp)
   2-Acyl-sn-glycero-3-phosphoethanolamine (n-C14:0) [periplasm] -> 2-Acyl-sn-glycero-3-phosphoethanolamine (n-C14:0) [cytosol]

9. 2-Acyl-sn-glycero-3-phosphoethanolamine (n-C14:1) transporter via facilitated diffusion (periplasm) (2AGPE141tipp)
   2-Acyl-sn-glycero-3-phosphoethanolamine (n-C14:1) [periplasm] -> 2-Acyl-sn-glycero-3-phosphoethanolamine (n-C14:1) [cytosol]

10. 2-Acyl-sn-glycero-3-phosphoethanolamine (n-C16:0) transporter via facilitated diffusion (periplasm) (2AGPE160tipp)
   2-Acyl-sn-glycero-3-phosphoethanolamine (n-C16:0) [periplasm] -> 2-Acyl-sn-glycero-3-phosphoethanolamine (n-C16:0) [cytosol]

11. 2-Acyl-sn-glycero-3-phosphoethanolamine (n-C16:1) transporter via facilitated diffusion (periplasm) (2AGPE161tipp)
   2-Acyl-sn-glycero-3-phosphoethanolamine (n-C16:1) [periplasm] -> 2-Acyl-sn-glycero-3-phosphoethanolamine (n-C16:1) [cytosol]

12. 2-Acyl-sn-glycero-3-phosphoethanolamine (n-C18:0) transporter via facilitated diffusion (periplasm) (2AGPE180tipp)
   2-Acyl-sn-glycero-3-phosphoethanolamine (n-C18:0) [periplasm] -> 2-Acyl-sn-glycero-3-phosphoethanolamine (n-C18:0) [cytosol]

13. 2-Acyl-sn-glycero-3-phosphoethanolamine (n-C18:1) transporter via facilitated diffusion (periplasm) (2AGPE181tipp)
   2-Acyl-sn-glycero-3-phosphoethanolamine (n-C18:1) [periplasm] -> 2-Acyl-sn-glycero-3-phosphoethanolamine (n-C18:1) [cytosol]

14. 2-Acyl-sn-glycero-3-phosphoglycerol (n-C12:0) transporter via facilitated diffusion (periplasm) (2AGPG120tipp)
   2-Acyl-sn-glycero-3-phosphoglycerol (n-C12:0) [periplasm] -> 2-Acyl-sn-glycero-3-phosphoglycerol (n-C12:0) [cytosol]

15. 2-Acyl-sn-glycero-3-phosphoglycerol (n-C14:0) transporter via facilitated diffusion (periplasm) (2AGPG140tipp)
   2-Acyl-sn-glycero-3-phosphoglycerol (n-C14:0) [periplasm] -> 2-Acyl-sn-glycero-3-phosphoglycerol (n-C14:0) [cytosol]

16. 2-Acyl-sn-glycero-3-phosphoglycerol (n-C16:0) transporter via facilitated diffusion (periplasm) (2AGPG160tipp)
   2-Acyl-sn-glycero-3-phosphoglycerol (n-C16:0) [periplasm] -> 2-Acyl-sn-glycero-3-phosphoglycerol (n-C16:0) [cytosol]

17. 2-Acyl-sn-glycero-3-phosphoglycerol (n-C18:0) transporter via facilitated diffusion (periplasm) (2AGPG180tipp)
   2-Acyl-sn-glycero-3-phosphoglycerol (n-C18:0) [periplasm] -> 2-Acyl-sn-glycero-3-phosphoglycerol (n-C18:0) [cytosol]

18. 2-Acyl-sn-glycero-3-phosphoglycerol (n-C18:1) transporter via facilitated diffusion (periplasm) (2AGPG181tipp)
   2-Acyl-sn-glycero-3-phosphoglycerol (n-C18:1) [periplasm] -> 2-Acyl-sn-glycero-3-phosphoglycerol (n-C18:1) [cytosol]

19. 4 hydroxyphenylacetate transport in via proton symport periplasm (4HOXPACt2pp)
   H+ [periplasm] + 4-Hydroxyphenylacetate [periplasm] -> H+ [cytosol] + 4-Hydroxyphenylacetate [cytosol]
   Genes: WP_014452826.1

20. Arginine/agmatine antiport (periplasm) (ARGAGMt7pp)
   Agmatine [cytosol] + L-Arginine [periplasm] <-> L-Arginine [cytosol] + Agmatine [periplasm]

21. Calcium transport via ABC system (periplasm) (CA2abcpp), EC 3.6.3.8
   ATP [cytosol] + H2O [cytosol] + Calcium [periplasm] -> ADP [cytosol] + Calcium [cytosol] + H+ [cytosol] + Phosphate [cytosol]
   Genes: WP_014452674.1

22. Chitobiose transport via PEP:Pyr PTS (periplasm) (CHTBSptspp)
   Phosphoenolpyruvate [cytosol] + N,N'-diacetylchitobiose [periplasm] -> Diacetylchitobiose-6-phosphate [cytosol] + Pyruvate [cytosol]
   Genes: WP_014453969.1

23. D-arabinose transport via proton antiport (periplasm) (DARBt3ipp)
   H+ [periplasm] + D Arabinose [cytosol] -> H+ [cytosol] + D Arabinose [periplasm]

24. D-gluconate transport via proton symport, reversible (periplasm) (GLCNt2rpp)
   D-Gluconate [periplasm] + H+ [periplasm] <-> D-Gluconate [cytosol] + H+ [cytosol]
   Genes: WP_014453603.1

25. Guanine transport in via proton symport (periplasm) (GUAt2pp)
   Guanine [periplasm] + H+ [periplasm] -> Guanine [cytosol] + H+ [cytosol]
   Genes: WP_014453250.1

26. Guanine transport via diffusion (periplasm) (GUAtpp)
   Guanine [periplasm] <-> Guanine [cytosol]

27. H2O transport via diffusion (periplasm) (H2Otpp)
   H2O [periplasm] <-> H2O [cytosol]
   Genes: none (spontaneous)

28. L-idonate transport via proton symport, reversible (periplasm) (IDONt2rpp), EC 3.6.3
   H+ [periplasm] + L-Idonate [periplasm] <-> H+ [cytosol] + L-Idonate [cytosol]
   Genes: WP_014453603.1

29. Phosphatidate transport via ABC system (n-C12:0, periplasm) (PA120abcpp)
   ATP [cytosol] + H2O [cytosol] + 1,2-didodecanoyl-sn-glycerol 3-phosphate [cytosol] -> ADP [cytosol] + H+ [cytosol] + Phosphate [cytosol] + 1,2-didodecanoyl-sn-glycerol 3-phosphate [periplasm]
   Genes: WP_014453059.1

30. Phosphatidate transport via ABC system (n-C14:0, periplasm) (PA140abcpp)
   ATP [cytosol] + H2O [cytosol] + 1,2-ditetradecanoyl-sn-glycerol 3-phosphate [cytosol] -> ADP [cytosol] + H+ [cytosol] + Phosphate [cytosol] + 1,2-ditetradecanoyl-sn-glycerol 3-phosphate [periplasm]
   Genes: WP_014453059.1

31. Phosphatidate transport via ABC system (n-C16:0, periplasm) (PA160abcpp)
   ATP [cytosol] + H2O [cytosol] + 1,2-dihexadecanoyl-sn-glycerol 3-phosphate [cytosol] -> ADP [cytosol] + H+ [cytosol] + Phosphate [cytosol] + 1,2-dihexadecanoyl-sn-glycerol 3-phosphate [periplasm]
   Genes: WP_014453059.1

32. Phosphatidate transport via ABC system (n-C18:0, periplasm) (PA180abcpp)
   ATP [cytosol] + H2O [cytosol] + 1,2-dioctadecanoyl-sn-glycerol 3-phosphate [cytosol] -> ADP [cytosol] + H+ [cytosol] + Phosphate [cytosol] + 1,2-dioctadecanoyl-sn-glycerol 3-phosphate [periplasm]
   Genes: WP_014453059.1

33. Phosphatidate transport via ABC system (n-C18:1, periplasm) (PA181abcpp)
   ATP [cytosol] + H2O [cytosol] + 1,2-dioctadec-11-enoyl-sn-glycerol 3-phosphate [cytosol] -> ADP [cytosol] + H+ [cytosol] + Phosphate [cytosol] + 1,2-dioctadec-11-enoyl-sn-glycerol 3-phosphate [periplasm]
   Genes: WP_014453059.1

34. Phosphatidylethanolamine transport via ABC system (n-C12:0, periplasm) (PE120abcpp)
   ATP [cytosol] + H2O [cytosol] + Phosphatidylethanolamine (didodecanoyl, n-C12:0) [cytosol] -> ADP [cytosol] + H+ [cytosol] + Phosphate [cytosol] + Phosphatidylethanolamine (didodecanoyl, n-C12:0) [periplasm]
   Genes: WP_014453058.1 or WP_014453059.1

35. Phosphatidylethanolamine transport via ABC system (n-C14:0, periplasm) (PE140abcpp)
   ATP [cytosol] + H2O [cytosol] + Phosphatidylethanolamine (ditetradecanoyl, n-C14:0) [cytosol] -> ADP [cytosol] + H+ [cytosol] + Phosphate [cytosol] + Phosphatidylethanolamine (ditetradecanoyl, n-C14:0) [periplasm]
   Genes: WP_014453059.1

36. Phosphatidylethanolamine transport via ABC system (n-C14:1, periplasm) (PE141abcpp)
   ATP [cytosol] + H2O [cytosol] + Phosphatidylethanolamine (ditetradec-7-enoyl, n-C14:1) [cytosol] -> ADP [cytosol] + H+ [cytosol] + Phosphate [cytosol] + Phosphatidylethanolamine (ditetradec-7-enoyl, n-C14:1) [periplasm]
   Genes: WP_014453059.1

37. Phosphatidylethanolamine transport via ABC system (n-C16:0, periplasm) (PE160abcpp)
   ATP [cytosol] + H2O [cytosol] + Phosphatidylethanolamine (dihexadecanoyl, n-C16:0) [cytosol] -> ADP [cytosol] + H+ [cytosol] + Phosphate [cytosol] + Phosphatidylethanolamine (dihexadecanoyl, n-C16:0) [periplasm]
   Genes: WP_014453058.1 or WP_014453059.1

38. Phosphatidylethanolamine transport via ABC system (n-C16:1, periplasm) (PE161abcpp)
   ATP [cytosol] + H2O [cytosol] + Phosphatidylethanolamine (dihexadec-9enoyl, n-C16:1) [cytosol] -> ADP [cytosol] + H+ [cytosol] + Phosphate [cytosol] + Phosphatidylethanolamine (dihexadec-9enoyl, n-C16:1) [periplasm]
   Genes: WP_014453058.1 or WP_014453059.1

39. Phosphatidylethanolamine transport via ABC system (n-C18:0, periplasm) (PE180abcpp)
   ATP [cytosol] + H2O [cytosol] + Phosphatidylethanolamine (dioctadecanoyl, n-C18:0) [cytosol] -> ADP [cytosol] + H+ [cytosol] + Phosphate [cytosol] + Phosphatidylethanolamine (dioctadecanoyl, n-C18:0) [periplasm]
   Genes: WP_014453058.1 or WP_014453059.1

40. Phosphatidylethanolamine transport via ABC system (n-C18:1, periplasm) (PE181abcpp)
   ATP [cytosol] + H2O [cytosol] + Phosphatidylethanolamine (dioctadec-11-enoyl, n-C18:1) [cytosol] -> ADP [cytosol] + H+ [cytosol] + Phosphate [cytosol] + Phosphatidylethanolamine (dioctadec-11-enoyl, n-C18:1) [periplasm]
   Genes: WP_014453058.1 or WP_014453059.1

41. Phosphatidylglycerol transport via ABC system (n-C12:0, periplasm) (PG120abcpp)
   ATP [cytosol] + H2O [cytosol] + Phosphatidylglycerol (didodecanoyl, n-C12:0) [cytosol] -> ADP [cytosol] + H+ [cytosol] + Phosphate [cytosol] + Phosphatidylglycerol (didodecanoyl, n-C12:0) [periplasm]
   Genes: WP_014453059.1

42. Phosphatidylglycerol transport via ABC system (n-C14:0, periplasm) (PG140abcpp)
   ATP [cytosol] + H2O [cytosol] + Phosphatidylglycerol (ditetradecanoyl, n-C14:0) [cytosol] -> ADP [cytosol] + H+ [cytosol] + Phosphate [cytosol] + Phosphatidylglycerol (ditetradecanoyl, n-C14:0) [periplasm]
   Genes: WP_014453059.1

43. Phosphatidylglycerol transport via ABC system (n-C16:0, periplasm) (PG160abcpp)
   ATP [cytosol] + H2O [cytosol] + Phosphatidylglycerol (dihexadecanoyl, n-C16:0) [cytosol] -> ADP [cytosol] + H+ [cytosol] + Phosphate [cytosol] + Phosphatidylglycerol (dihexadecanoyl, n-C16:0) [periplasm]
   Genes: WP_014453059.1

44. Phosphatidylglycerol transport via ABC system (n-C18:0, periplasm) (PG180abcpp)
   ATP [cytosol] + H2O [cytosol] + Phosphatidylglycerol (dioctadecanoyl, n-C18:0) [cytosol] -> ADP [cytosol] + H+ [cytosol] + Phosphate [cytosol] + Phosphatidylglycerol (dioctadecanoyl, n-C18:0) [periplasm]
   Genes: WP_014453059.1

45. Phosphatidylglycerol transport via ABC system (n-C18:1, periplasm) (PG181abcpp)
   ATP [cytosol] + H2O [cytosol] + Phosphatidylglycerol (dioctadec-11-enoyl, n-C18:1) [cytosol] -> ADP [cytosol] + H+ [cytosol] + Phosphate [cytosol] + Phosphatidylglycerol (dioctadec-11-enoyl, n-C18:1) [periplasm]
   Genes: WP_014453059.1

46. Inorganic diphosphatase (one proton translocation) (periplasm) (PPA_1pp), EC 3.6.1.1
   H2O [cytosol] + Diphosphate [cytosol] -> 2 Phosphate [cytosol] + H+ [periplasm]
   Genes: WP_014452865.1

47. Putrescine transport via ABC system (periplasm) (PTRCabcpp), EC 3.6.3.31
   ATP [cytosol] + H2O [cytosol] + Putrescine [periplasm] -> ADP [cytosol] + H+ [cytosol] + Phosphate [cytosol] + Putrescine [cytosol]
   Genes: WP_014453892.1

48. L-tyrosine reversible transport via proton symport (periplasm) (TYRt2rpp)
   H+ [periplasm] + L-Tyrosine [periplasm] <-> H+ [cytosol] + L-Tyrosine [cytosol]

49. UHBZ1t LPAREN pp RPAREN (UHBZ1t_pp)
   H+ [periplasm] + 4-Hydroxybenzoate [periplasm] <-> 4-Hydroxybenzoate [cytosol] + H+ [cytosol]

50. Xanthine transport in via proton symport (periplasm) (XANt2pp)
   H+ [periplasm] + Xanthine [periplasm] -> H+ [cytosol] + Xanthine [cytosol]
   Genes: WP_014453250.1

51. Xanthine reversible transport (periplasm) (XANtpp)
   Xanthine [periplasm] <-> Xanthine [cytosol]

52. L-cysteine uptake via ABC system (periplasm) (CYSabcpp), EC 3.6.3.21
   ATP [cytosol] + H2O [cytosol] + L-Cysteine [periplasm] -> ADP [cytosol] + L-Cysteine [cytosol] + H+ [cytosol] + Phosphate [cytosol]
   Genes: WP_014453043.1 and WP_014453869.1 and WP_014453871.1

53. L-cysteine export via facilitated transport (CYStpp)
   L-Cysteine [cytosol] -> L-Cysteine [periplasm]
   Genes: WP_014453139.1

54. Glutathione export via ABC system (cytoplasm to periplasm) (GTHRDabc2pp)
   ATP [cytosol] + Reduced glutathione [cytosol] + H2O [cytosol] -> ADP [cytosol] + H+ [cytosol] + Phosphate [cytosol] + Reduced glutathione [periplasm]
   Genes: WP_014453503.1

55. Reduced glutathione via ABC system (periplasm) (GTHRDabcpp)
   ATP [cytosol] + H2O [cytosol] + Reduced glutathione [periplasm] -> ADP [cytosol] + Reduced glutathione [cytosol] + H+ [cytosol] + Phosphate [cytosol]